# LOC104248859 targets (part 3 of 4)

Organism: Nicotiana sylvestris
Source: PlantRegMap

Genes with the motif in their promoter, continued:
LOC104230455, LOC104230456, LOC104230466, LOC104230470, LOC104230482, LOC104230485, LOC104230490, LOC104230493, LOC104230530, LOC104230536, LOC104230542, LOC104230555, LOC104230566, LOC104230567, LOC104230569, LOC104230570, LOC104230577, LOC104230592, LOC104230604, LOC104230607, LOC104230608, LOC104230613, LOC104230620, LOC104230624, LOC104230626,
LOC104230634, LOC104230649, LOC104230664, LOC104230670, LOC104230672, LOC104230673, LOC104230686, LOC104230700, LOC104230705, LOC104230707, LOC104230722, LOC104230725, LOC104230727, LOC104230729, LOC104230731, LOC104230733, LOC104230739, LOC104230757, LOC104230765, LOC104230766, LOC104230772, LOC104230778, LOC104230779, LOC104230786, LOC104230789,
LOC104230792, LOC104230793, LOC104230794, LOC104230808, LOC104230810, LOC104230823, LOC104230829, LOC104230834, LOC104230846, LOC104230852, LOC104230856, LOC104230859, LOC104230865, LOC104230871, LOC104230872, LOC104230881, LOC104230883, LOC104230894, LOC104230913, LOC104230915, LOC104230931, LOC104230940, LOC104230945, LOC104230967, LOC104230972,
LOC104230985, LOC104230995, LOC104230999, LOC104231002, LOC104231007, LOC104231014, LOC104231022, LOC104231024, LOC104231025, LOC104231032, LOC104231037, LOC104231042, LOC104231049, LOC104231050, LOC104231063, LOC104231069, LOC104231090, LOC104231092, LOC104231107, LOC104231111, LOC104231113, LOC104231126, LOC104231130, LOC104231132, LOC104231148,
LOC104231156, LOC104231158, LOC104231163, LOC104231170, LOC104231171, LOC104231177, LOC104231188, LOC104231189, LOC104231190, LOC104231191, LOC104231192, LOC104231198, LOC104231199, LOC104231229, LOC104231236, LOC104231237, LOC104231242, LOC104231252, LOC104231275, LOC104231288, LOC104231289, LOC104231311, LOC104231320, LOC104231329, LOC104231339,
LOC104231340, LOC104231345, LOC104231348, LOC104231352, LOC104231360, LOC104231363, LOC104231366, LOC104231376, LOC104231381, LOC104231392, LOC104231405, LOC104231440, LOC104231451, LOC104231453, LOC104231463, LOC104231469, LOC104231472, LOC104231473, LOC104231474, LOC104231485, LOC104231497, LOC104231498, LOC104231502, LOC104231503, LOC104231508,
LOC104231509, LOC104231511, LOC104231545, LOC104231550, LOC104231555, LOC104231561, LOC104231565, LOC104231566, LOC104231568, LOC104231574, LOC104231577, LOC104231584, LOC104231585, LOC104231591, LOC104231593, LOC104231600, LOC104231605, LOC104231609, LOC104231616, LOC104231622, LOC104231629, LOC104231636, LOC104231657, LOC104231658, LOC104231666,
LOC104231668, LOC104231669, LOC104231670, LOC104231674, LOC104231677, LOC104231685, LOC104231688, LOC104231690, LOC104231691, LOC104231692, LOC104231696, LOC104231699, LOC104231700, LOC104231701, LOC104231711, LOC104231723, LOC104231733, LOC104231737, LOC104231750, LOC104231751, LOC104231779, LOC104231783, LOC104231803, LOC104231812, LOC104231814,
LOC104231818, LOC104231822, LOC104231824, LOC104231829, LOC104231837, LOC104231860, LOC104231866, LOC104231874, LOC104231877, LOC104231880, LOC104231882, LOC104231884, LOC104231886, LOC104231892, LOC104231898, LOC104231900, LOC104231906, LOC104231908, LOC104231923, LOC104231927, LOC104231935, LOC104231973, LOC104231985, LOC104231991, LOC104231996,
LOC104232002, LOC104232004, LOC104232006, LOC104232007, LOC104232022, LOC104232027, LOC104232031, LOC104232053, LOC104232058, LOC104232095, LOC104232096, LOC104232097, LOC104232099, LOC104232104, LOC104232105, LOC104232107, LOC104232133, LOC104232135, LOC104232137, LOC104232139, LOC104232140, LOC104232146, LOC104232150, LOC104232152, LOC104232160,
LOC104232180, LOC104232189, LOC104232190, LOC104232199, LOC104232209, LOC104232216, LOC104232217, LOC104232230, LOC104232233, LOC104232236, LOC104232244, LOC104232249, LOC104232258, LOC104232260, LOC104232263, LOC104232266, LOC104232269, LOC104232271, LOC104232280, LOC104232287, LOC104232298, LOC104232300, LOC104232302, LOC104232308, LOC104232331,
LOC104232332, LOC104232342, LOC104232344, LOC104232350, LOC104232351, LOC104232358, LOC104232359, LOC104232360, LOC104232364, LOC104232365, LOC104232371, LOC104232372, LOC104232373, LOC104232379, LOC104232380, LOC104232398, LOC104232399, LOC104232413, LOC104232416, LOC104232417, LOC104232433, LOC104232436, LOC104232439, LOC104232443, LOC104232458,
LOC104232467, LOC104232472, LOC104232474, LOC104232481, LOC104232492, LOC104232497, LOC104232498, LOC104232500, LOC104232501, LOC104232510, LOC104232511, LOC104232512, LOC104232515, LOC104232527, LOC104232541, LOC104232546, LOC104232553, LOC104232568, LOC104232572, LOC104232582, LOC104232585, LOC104232589, LOC104232592, LOC104232593, LOC104232597,
LOC104232599, LOC104232601, LOC104232602, LOC104232619, LOC104232625, LOC104232635, LOC104232639, LOC104232645, LOC104232656, LOC104232657, LOC104232662, LOC104232667, LOC104232668, LOC104232669, LOC104232676, LOC104232689, LOC104232699, LOC104232709, LOC104232712, LOC104232716, LOC104232731, LOC104232748, LOC104232750, LOC104232752, LOC104232758,
LOC104232761, LOC104232766, LOC104232769, LOC104232778, LOC104232781, LOC104232782, LOC104232794, LOC104232820, LOC104232826, LOC104232831, LOC104232836, LOC104232837, LOC104232844, LOC104232849, LOC104232852, LOC104232858, LOC104232876, LOC104232878, LOC104232883, LOC104232884, LOC104232886, LOC104232901, LOC104232904, LOC104232919, LOC104232930,
LOC104232936, LOC104232947, LOC104232950, LOC104232951, LOC104232970, LOC104232971, LOC104232973, LOC104232976, LOC104232991, LOC104233002, LOC104233009, LOC104233022, LOC104233032, LOC104233036, LOC104233041, LOC104233043, LOC104233052, LOC104233062, LOC104233063, LOC104233066, LOC104233082, LOC104233088, LOC104233091, LOC104233093, LOC104233098,
LOC104233103, LOC104233107, LOC104233112, LOC104233123, LOC104233129, LOC104233142, LOC104233159, LOC104233170, LOC104233175, LOC104233187, LOC104233197, LOC104233198, LOC104233218, LOC104233228, LOC104233229, LOC104233231, LOC104233235, LOC104233243, LOC104233247, LOC104233255, LOC104233266, LOC104233284, LOC104233287, LOC104233291, LOC104233331,
LOC104233332, LOC104233335, LOC104233349, LOC104233354, LOC104233366, LOC104233367, LOC104233371, LOC104233382, LOC104233383, LOC104233388, LOC104233406, LOC104233407, LOC104233422, LOC104233432, LOC104233455, LOC104233474, LOC104233475, LOC104233480, LOC104233484, LOC104233485, LOC104233512, LOC104233515, LOC104233519, LOC104233523, LOC104233526,
LOC104233528, LOC104233539, LOC104233542, LOC104233543, LOC104233544, LOC104233546, LOC104233564, LOC104233565, LOC104233570, LOC104233573, LOC104233584, LOC104233598, LOC104233601, LOC104233602, LOC104233609, LOC104233610, LOC104233625, LOC104233628, LOC104233634, LOC104233635, LOC104233637, LOC104233653, LOC104233657, LOC104233668, LOC104233669,
LOC104233673, LOC104233677, LOC104233680, LOC104233683, LOC104233685, LOC104233688, LOC104233699, LOC104233707, LOC104233712, LOC104233718, LOC104233720, LOC104233734, LOC104233750, LOC104233760, LOC104233767, LOC104233773, LOC104233775, LOC104233796, LOC104233806, LOC104233809, LOC104233829, LOC104233844, LOC104233849, LOC104233859, LOC104233863,
LOC104233866, LOC104233869, LOC104233878, LOC104233879, LOC104233881, LOC104233883, LOC104233890, LOC104233896, LOC104233901, LOC104233906, LOC104233926, LOC104233946, LOC104233953, LOC104233973, LOC104233974, LOC104233997, LOC104234001, LOC104234025, LOC104234033, LOC104234040, LOC104234046, LOC104234078, LOC104234091, LOC104234108, LOC104234113,
LOC104234122, LOC104234125, LOC104234127, LOC104234141, LOC104234143, LOC104234153, LOC104234157, LOC104234164, LOC104234169, LOC104234175, LOC104234185, LOC104234213, LOC104234216, LOC104234219, LOC104234234, LOC104234236, LOC104234244, LOC104234258, LOC104234260, LOC104234266, LOC104234271, LOC104234273, LOC104234289, LOC104234303, LOC104234316,
LOC104234319, LOC104234321, LOC104234331, LOC104234337, LOC104234342, LOC104234349, LOC104234370, LOC104234371, LOC104234376, LOC104234380, LOC104234387, LOC104234391, LOC104234393, LOC104234398, LOC104234409, LOC104234412, LOC104234417, LOC104234428, LOC104234430, LOC104234432, LOC104234445, LOC104234484, LOC104234486, LOC104234494, LOC104234507,
LOC104234516, LOC104234533, LOC104234548, LOC104234554, LOC104234565, LOC104234568, LOC104234575, LOC104234583, LOC104234588, LOC104234591, LOC104234600, LOC104234601, LOC104234610, LOC104234614, LOC104234625, LOC104234627, LOC104234629, LOC104234633, LOC104234648, LOC104234653, LOC104234656, LOC104234668, LOC104234673, LOC104234682, LOC104234713,
LOC104234757, LOC104234770, LOC104234778, LOC104234785, LOC104234797, LOC104234800, LOC104234804, LOC104234818, LOC104234820, LOC104234823, LOC104234839, LOC104234852, LOC104234857, LOC104234859, LOC104234865, LOC104234873, LOC104234896, LOC104234899, LOC104234902, LOC104234903, LOC104234912, LOC104234913, LOC104234920, LOC104234925, LOC104234930,
LOC104234932, LOC104234933, LOC104234938, LOC104234945, LOC104234954, LOC104234959, LOC104234960, LOC104234964, LOC104234969, LOC104234973, LOC104234991, LOC104234992, LOC104235001, LOC104235006, LOC104235014, LOC104235016, LOC104235032, LOC104235034, LOC104235059, LOC104235068, LOC104235078, LOC104235080, LOC104235084, LOC104235090, LOC104235106,
LOC104235107, LOC104235110, LOC104235111, LOC104235118, LOC104235128, LOC104235129, LOC104235146, LOC104235152, LOC104235153, LOC104235165, LOC104235176, LOC104235210, LOC104235216, LOC104235222, LOC104235226, LOC104235242, LOC104235250, LOC104235252, LOC104235264, LOC104235269, LOC104235280, LOC104235283, LOC104235291, LOC104235293, LOC104235295,
LOC104235310, LOC104235311, LOC104235315, LOC104235320, LOC104235321, LOC104235325, LOC104235332, LOC104235338, LOC104235340, LOC104235344, LOC104235345, LOC104235352, LOC104235353, LOC104235361, LOC104235366, LOC104235367, LOC104235390, LOC104235394, LOC104235402, LOC104235403, LOC104235406, LOC104235412, LOC104235422, LOC104235433, LOC104235439,
LOC104235440, LOC104235452, LOC104235453, LOC104235465, LOC104235472, LOC104235473, LOC104235477, LOC104235478, LOC104235481, LOC104235483, LOC104235486, LOC104235488, LOC104235491, LOC104235492, LOC104235495, LOC104235496, LOC104235504, LOC104235519, LOC104235523, LOC104235528, LOC104235531, LOC104235532, LOC104235535, LOC104235537, LOC104235538,
LOC104235544, LOC104235547, LOC104235553, LOC104235560, LOC104235565, LOC104235572, LOC104235579, LOC104235585, LOC104235593, LOC104235594, LOC104235597, LOC104235601, LOC104235607, LOC104235610, LOC104235618, LOC104235621, LOC104235635, LOC104235636, LOC104235638, LOC104235641, LOC104235643, LOC104235648, LOC104235654, LOC104235661, LOC104235662,
LOC104235666, LOC104235671, LOC104235678, LOC104235681, LOC104235688, LOC104235692, LOC104235693, LOC104235696, LOC104235700, LOC104235718, LOC104235720, LOC104235723, LOC104235731, LOC104235738, LOC104235746, LOC104235747, LOC104235753, LOC104235764, LOC104235773, LOC104235778, LOC104235783, LOC104235784, LOC104235802, LOC104235804, LOC104235807,
LOC104235816, LOC104235818, LOC104235826, LOC104235828, LOC104235837, LOC104235846, LOC104235860, LOC104235862, LOC104235889, LOC104235894, LOC104235900, LOC104235901, LOC104235903, LOC104235907, LOC104235914, LOC104235916, LOC104235918, LOC104235927, LOC104235933, LOC104235934, LOC104235935, LOC104235937, LOC104235941, LOC104235947, LOC104235967,
LOC104235980, LOC104235982, LOC104235983, LOC104235986, LOC104235989, LOC104236003, LOC104236008, LOC104236014, LOC104236020, LOC104236026, LOC104236028, LOC104236036, LOC104236037, LOC104236039, LOC104236043, LOC104236045, LOC104236050, LOC104236063, LOC104236066, LOC104236071, LOC104236097, LOC104236099, LOC104236100, LOC104236101, LOC104236106,
LOC104236107, LOC104236113, LOC104236115, LOC104236116, LOC104236143, LOC104236146, LOC104236152, LOC104236156, LOC104236182, LOC104236183, LOC104236185, LOC104236190, LOC104236205, LOC104236221, LOC104236237, LOC104236244, LOC104236247, LOC104236258, LOC104236265, LOC104236267, LOC104236274, LOC104236280, LOC104236281, LOC104236285, LOC104236297,
LOC104236299, LOC104236301, LOC104236307, LOC104236308, LOC104236309, LOC104236324, LOC104236337, LOC104236339, LOC104236355, LOC104236364, LOC104236383, LOC104236384, LOC104236396, LOC104236402, LOC104236422, LOC104236438, LOC104236439, LOC104236452, LOC104236455, LOC104236459, LOC104236462, LOC104236470, LOC104236471, LOC104236475, LOC104236489,
LOC104236492, LOC104236497, LOC104236503, LOC104236507, LOC104236513, LOC104236518, LOC104236521, LOC104236529, LOC104236532, LOC104236534, LOC104236540, LOC104236571, LOC104236572, LOC104236576, LOC104236592, LOC104236603, LOC104236613, LOC104236615, LOC104236616, LOC104236617, LOC104236627, LOC104236631, LOC104236633, LOC104236638, LOC104236639,
LOC104236641, LOC104236643, LOC104236657, LOC104236677, LOC104236685, LOC104236696, LOC104236701, LOC104236711, LOC104236717, LOC104236719, LOC104236728, LOC104236730, LOC104236735, LOC104236736, LOC104236743, LOC104236744, LOC104236750, LOC104236753, LOC104236756, LOC104236771, LOC104236774, LOC104236779, LOC104236780, LOC104236794, LOC104236795,
LOC104236816, LOC104236818, LOC104236828, LOC104236832, LOC104236837, LOC104236847, LOC104236850, LOC104236868, LOC104236870, LOC104236880, LOC104236885, LOC104236886, LOC104236889, LOC104236896, LOC104236909, LOC104236912, LOC104236914, LOC104236915, LOC104236916, LOC104236918, LOC104236926, LOC104236928, LOC104236941, LOC104236945, LOC104236946,
LOC104236961, LOC104236969, LOC104236971, LOC104237002, LOC104237006, LOC104237008, LOC104237015, LOC104237021, LOC104237029, LOC104237032, LOC104237042, LOC104237043, LOC104237045, LOC104237057, LOC104237073, LOC104237075, LOC104237076, LOC104237081, LOC104237087, LOC104237088, LOC104237094, LOC104237099, LOC104237102, LOC104237105, LOC104237114,
LOC104237115, LOC104237122, LOC104237123, LOC104237128, LOC104237135, LOC104237136, LOC104237143, LOC104237149, LOC104237152, LOC104237155, LOC104237159, LOC104237162, LOC104237163, LOC104237172, LOC104237173, LOC104237176, LOC104237184, LOC104237185, LOC104237191, LOC104237210, LOC104237216, LOC104237225, LOC104237226, LOC104237230, LOC104237232,
LOC104237238, LOC104237240, LOC104237243, LOC104237251, LOC104237254, LOC104237260, LOC104237263, LOC104237268, LOC104237269, LOC104237283, LOC104237294, LOC104237309, LOC104237313, LOC104237317, LOC104237332, LOC104237339, LOC104237352, LOC104237367, LOC104237374, LOC104237381, LOC104237386, LOC104237388, LOC104237392, LOC104237393, LOC104237400,
LOC104237401, LOC104237407, LOC104237410, LOC104237412, LOC104237414, LOC104237415, LOC104237422, LOC104237424, LOC104237427, LOC104237445, LOC104237447, LOC104237485, LOC104237496, LOC104237498, LOC104237512, LOC104237515, LOC104237523, LOC104237524, LOC104237531, LOC104237532, LOC104237533, LOC104237556, LOC104237562, LOC104237572, LOC104237575,
LOC104237583, LOC104237605, LOC104237616, LOC104237624, LOC104237626, LOC104237630, LOC104237638, LOC104237656, LOC104237661, LOC104237665, LOC104237678, LOC104237690, LOC104237697, LOC104237706, LOC104237715, LOC104237720, LOC104237721, LOC104237722, LOC104237723, LOC104237736, LOC104237741, LOC104237746, LOC104237752, LOC104237756, LOC104237760,
LOC104237761, LOC104237763, LOC104237768, LOC104237772, LOC104237776, LOC104237777, LOC104237779, LOC104237780, LOC104237781, LOC104237785, LOC104237792, LOC104237799, LOC104237801, LOC104237802, LOC104237805, LOC104237807, LOC104237809, LOC104237819, LOC104237822, LOC104237825, LOC104237830, LOC104237832, LOC104237844, LOC104237845, LOC104237848,
LOC104237854, LOC104237859, LOC104237860, LOC104237879, LOC104237885, LOC104237891, LOC104237907, LOC104237915, LOC104237924, LOC104237929, LOC104237938, LOC104237939, LOC104237946, LOC104237949, LOC104237953, LOC104237967, LOC104237979, LOC104237981, LOC104237989, LOC104237992, LOC104237997, LOC104238002, LOC104238004, LOC104238013, LOC104238030,
LOC104238035, LOC104238037, LOC104238038, LOC104238044, LOC104238052, LOC104238074, LOC104238077, LOC104238078, LOC104238095, LOC104238100, LOC104238102, LOC104238107, LOC104238109, LOC104238117, LOC104238137, LOC104238139, LOC104238141, LOC104238145, LOC104238151, LOC104238157, LOC104238159, LOC104238161, LOC104238166, LOC104238170, LOC104238181,
LOC104238203, LOC104238209, LOC104238217, LOC104238222, LOC104238223, LOC104238225, LOC104238227, LOC104238234, LOC104238239, LOC104238240, LOC104238251, LOC104238254, LOC104238260, LOC104238263, LOC104238264, LOC104238269, LOC104238274, LOC104238280, LOC104238284, LOC104238287, LOC104238292, LOC104238293, LOC104238295, LOC104238302, LOC104238305,
LOC104238306, LOC104238309, LOC104238311, LOC104238314, LOC104238317, LOC104238322, LOC104238327, LOC104238328, LOC104238330, LOC104238336, LOC104238339, LOC104238347, LOC104238354, LOC104238386, LOC104238387, LOC104238390, LOC104238400, LOC104238430, LOC104238445, LOC104238448, LOC104238450, LOC104238457, LOC104238459, LOC104238462, LOC104238467,
LOC104238469, LOC104238476, LOC104238479, LOC104238496, LOC104238507, LOC104238510, LOC104238513, LOC104238516, LOC104238517, LOC104238520, LOC104238522, LOC104238527, LOC104238538, LOC104238542, LOC104238543, LOC104238570, LOC104238573, LOC104238580, LOC104238581, LOC104238582, LOC104238584, LOC104238616, LOC104238617, LOC104238622, LOC104238628,
LOC104238630, LOC104238634, LOC104238646, LOC104238662, LOC104238669, LOC104238672, LOC104238690, LOC104238691, LOC104238693, LOC104238708, LOC104238713, LOC104238715, LOC104238721, LOC104238725, LOC104238731, LOC104238739, LOC104238748, LOC104238759, LOC104238765, LOC104238779, LOC104238810, LOC104238811, LOC104238816, LOC104238818, LOC104238823,
LOC104238835, LOC104238838, LOC104238843, LOC104238862, LOC104238867, LOC104238868, LOC104238869, LOC104238881, LOC104238891, LOC104238899, LOC104238906, LOC104238924, LOC104238941, LOC104238943, LOC104238950, LOC104238957, LOC104238960, LOC104238964, LOC104238970, LOC104238973, LOC104238982, LOC104238984, LOC104238990, LOC104238999, LOC104239004,
LOC104239016, LOC104239017, LOC104239022, LOC104239024, LOC104239027, LOC104239031, LOC104239035, LOC104239051, LOC104239055, LOC104239058, LOC104239070, LOC104239076, LOC104239081, LOC104239082, LOC104239089, LOC104239095, LOC104239096, LOC104239098, LOC104239105, LOC104239123, LOC104239129, LOC104239132, LOC104239144, LOC104239145, LOC104239147,
LOC104239149, LOC104239155, LOC104239178, LOC104239181, LOC104239186, LOC104239187, LOC104239189, LOC104239190, LOC104239200, LOC104239202, LOC104239205, LOC104239211, LOC104239220, LOC104239223, LOC104239227, LOC104239234, LOC104239240, LOC104239244, LOC104239251, LOC104239256, LOC104239269, LOC104239274, LOC104239275, LOC104239282, LOC104239288,
LOC104239291, LOC104239297, LOC104239298, LOC104239300, LOC104239301, LOC104239302, LOC104239307, LOC104239312, LOC104239316, LOC104239330, LOC104239331, LOC104239340, LOC104239343, LOC104239346, LOC104239347, LOC104239355, LOC104239362, LOC104239364, LOC104239370, LOC104239373, LOC104239376, LOC104239378, LOC104239394, LOC104239408, LOC104239415,
LOC104239417, LOC104239433, LOC104239442, LOC104239443, LOC104239453, LOC104239454, LOC104239459, LOC104239462, LOC104239468, LOC104239471, LOC104239475, LOC104239486, LOC104239491, LOC104239499, LOC104239507, LOC104239512, LOC104239513, LOC104239531, LOC104239534, LOC104239535, LOC104239548, LOC104239552, LOC104239558, LOC104239563, LOC104239564,
LOC104239565, LOC104239569, LOC104239571, LOC104239572, LOC104239588, LOC104239593, LOC104239599, LOC104239602, LOC104239610, LOC104239614, LOC104239620, LOC104239624, LOC104239625, LOC104239626, LOC104239636, LOC104239647, LOC104239666, LOC104239670, LOC104239675, LOC104239684, LOC104239685, LOC104239686, LOC104239687, LOC104239688, LOC104239696,
LOC104239698, LOC104239702, LOC104239722, LOC104239730, LOC104239731, LOC104239747, LOC104239762, LOC104239770, LOC104239776, LOC104239777, LOC104239780, LOC104239790, LOC104239795, LOC104239798, LOC104239799, LOC104239800, LOC104239802, LOC104239810, LOC104239815, LOC104239819, LOC104239828, LOC104239835, LOC104239840, LOC104239844, LOC104239850,
LOC104239852, LOC104239859, LOC104239867, LOC104239869, LOC104239887, LOC104239890, LOC104239902, LOC104239915, LOC104239919, LOC104239925, LOC104239930, LOC104239940, LOC104239943, LOC104239944, LOC104239947, LOC104239959, LOC104239989, LOC104239993, LOC104239997, LOC104239998, LOC104240007, LOC104240008, LOC104240009, LOC104240010, LOC104240017,
LOC104240021, LOC104240029, LOC104240030, LOC104240034, LOC104240037, LOC104240039, LOC104240040, LOC104240041, LOC104240060, LOC104240070, LOC104240084, LOC104240086, LOC104240089, LOC104240090, LOC104240091, LOC104240098, LOC104240104, LOC104240108, LOC104240111, LOC104240117, LOC104240126, LOC104240127, LOC104240128, LOC104240136, LOC104240137,
LOC104240170, LOC104240185, LOC104240188, LOC104240198, LOC104240204, LOC104240207, LOC104240209, LOC104240211, LOC104240219, LOC104240227, LOC104240248, LOC104240251, LOC104240252, LOC104240254, LOC104240256, LOC104240267, LOC104240269, LOC104240284, LOC104240290, LOC104240293, LOC104240294, LOC104240298, LOC104240301, LOC104240317, LOC104240322,
LOC104240327, LOC104240328, LOC104240333, LOC104240337, LOC104240339, LOC104240342, LOC104240347, LOC104240350, LOC104240353, LOC104240356, LOC104240357, LOC104240366, LOC104240367, LOC104240371, LOC104240381, LOC104240382, LOC104240391, LOC104240393, LOC104240402, LOC104240407, LOC104240424, LOC104240433, LOC104240434, LOC104240435, LOC104240443
